A KEGG organism pathway
Organism: Thermococcus argininiproducens (Prokaryotes > Archaea > Methanobacteriota > Thermococcus)
Genes are placed on KEGG's reference pathway by orthology. The organism may not use every step.

Reactions:
- Indoleglycerol phosphate <=> L-Tryptophan. L-Serine + Indoleglycerol phosphate <=> L-Tryptophan + D-Glyceraldehyde 3-phosphate + H2O (R02722, EC 4.2.1.20). Catalysed by tryptophan synthase beta chain: K1720_00720.
- Phenylpyruvate <=> L-Phenylalanine. L-Phenylalanine + 2-Oxoglutarate <=> Phenylpyruvate + L-Glutamate (R00694, EC 2.6.1.1, 2.6.1.9). Catalysed by aspartate aminotransferase: K1720_09755; histidinol-phosphate aminotransferase: hisC (K1720_06185).
- 3-(4-Hydroxyphenyl)pyruvate <=> L-Tyrosine. L-Tyrosine + 2-Oxoglutarate <=> 3-(4-Hydroxyphenyl)pyruvate + L-Glutamate (R00734, EC 2.6.1.1, 2.6.1.9). Catalysed by aspartate aminotransferase: K1720_09755; histidinol-phosphate aminotransferase: hisC.
- Indoleglycerol phosphate <=> Indole. Indoleglycerol phosphate <=> Indole + D-Glyceraldehyde 3-phosphate (R02340, EC 4.2.1.20). Catalysed by tryptophan synthase beta chain: K1720_00720.
- Indole => L-Tryptophan. L-Serine + Indole <=> L-Tryptophan + H2O (R00674, EC 4.2.1.20). Catalysed by tryptophan synthase beta chain: K1720_00720.

The pathway described above: Phenylalanine, tyrosine and tryptophan biosynthesis - Thermococcus argininiproducens
KEGG pathway thei00400
Class: Metabolism > Amino acid metabolism
